Ligases: forming carbon-oxygen bonds (EC 6.1) in the metabolic network rhea_PSEPK of Pseudomonas putida (strain ATCC 47054 / DSM 6125 / CFBP 8728 / NCIMB 11950 / KT2440)

- tyrosine--tRNA ligase: tRNA(Tyr) + ATP + L-tyrosine <=> diphosphate + AMP + L-Tyrosyl-tRNA(Tyr) [generic compartment 1]. Genes: PP_0436. EC 6.1.1.1
- valine--tRNA ligase: tRNA(Val) + L-valine + ATP <=> diphosphate + AMP + L-Valyl-tRNA(Val) [generic compartment 1]. Genes: PP_0977. EC 6.1.1.9
- isoleucine--tRNA ligase: tRNA(Ile) + L-isoleucine + ATP <=> diphosphate + AMP + L-Isoleucyl-tRNA(Ile) [generic compartment 1]. Genes: PP_0603. EC 6.1.1.5
- leucine--tRNA ligase: tRNA(Leu) + L-leucine + ATP <=> diphosphate + AMP + L-Leucyl-tRNA(Leu) [generic compartment 1]. Genes: PP_4794. EC 6.1.1.4
- serine--tRNA ligase: tRNA(Ser) + ATP + L-serine <=> L-seryl-tRNA(Ser) + diphosphate + AMP [generic compartment 1]. Genes: PP_4000. EC 6.1.1.11
- alanine--tRNA ligase: tRNA(Ala) + L-alanine + ATP <=> diphosphate + AMP + L-Alanyl-tRNA(Ala) [generic compartment 1]. Genes: PP_4474. EC 6.1.1.7
- methionine--tRNA ligase: tRNA(Met) + ATP + L-methionine <=> diphosphate + AMP + L-Methionyl-tRNA (Met) [generic compartment 1]. Genes: PP_1097. EC 6.1.1.10
- proline--tRNA ligase: tRNA(Pro) + L-proline + ATP <=> diphosphate + AMP + L-Prolyl-tRNA(Pro) [generic compartment 1]. Genes: PP_1205. EC 6.1.1.15
- glycine--tRNA ligase: tRNA(Gly) + ATP + glycine <=> diphosphate + AMP + Glycyl-tRNA(Gly) [generic compartment 1]. Genes: PP_0061 or PP_0060. EC 6.1.1.14
- histidine--tRNA ligase: tRNA(His) + L-histidine + ATP <=> diphosphate + AMP + L-Histidyl-tRNA(His) [generic compartment 1]. Genes: PP_0854. EC 6.1.1.21
- cysteine--tRNA ligase: tRNA(Cys) + ATP + L-cysteine <=> diphosphate + AMP + L-Cysteinyl-tRNA(Cys) [generic compartment 1]. Genes: PP_2905. EC 6.1.1.16
- aspartate--tRNA(Asn) ligase: tRNA(Asx) + L-aspartate + ATP <=> L-aspartyl-tRNA(Asx) + diphosphate + AMP [generic compartment 1]. Genes: PP_1213. EC 6.1.1.23
- phenylalanine--tRNA ligase: tRNA(Phe) + ATP + L-phenylalanine <=> diphosphate + AMP + L-Phenylalanyl-tRNA(Phe) [generic compartment 1]. Genes: PP_2469 or PP_2470. EC 6.1.1.20
- glutamine--tRNA ligase: tRNA(Gln) + ATP + L-glutamine <=> diphosphate + AMP + L-Glutaminyl-tRNA(Gln) [generic compartment 1]. Genes: PP_2904. EC 6.1.1.18
- arginine--tRNA ligase: tRNA(Arg) + ATP + L-arginine <=> diphosphate + AMP + L-Arginyl-tRNA(Arg) [generic compartment 1]. Genes: PP_5089. EC 6.1.1.19
- lysine--tRNA ligase: L-lysyl-tRNA(Lys) + diphosphate + AMP <=> tRNA(Lys) + L-lysine + ATP [generic compartment 1]. Genes: PP_1496. EC 6.1.1.6
- glutamate--tRNA ligase: tRNA(Glu) + ATP + L-glutamate <=> diphosphate + AMP + L-Glutamyl-tRNA(Glu) [generic compartment 1]. Genes: PP_1977. EC 6.1.1.17
- tryptophan--tRNA ligase: tRNA(Trp) + L-tryptophan + ATP <=> diphosphate + AMP + L-Tryptophanyl-tRNA(Trp) [generic compartment 1]. Genes: PP_1311. EC 6.1.1.2
- threonine--tRNA ligase: tRNA(Thr) + ATP + L-threonine <=> diphosphate + AMP + L-Threonyl-tRNA(Thr) [generic compartment 1]. Genes: PP_2465. EC 6.1.1.3
- serine--tRNA ligase: tRNA(Sec) + ATP + L-serine <=> L-seryl-tRNA(Sec) + diphosphate + AMP [generic compartment 1]. Genes: PP_4000. EC 6.1.1.11
